phloridzin biosynthesis

Organism: Ananas comosus
Source: PineappleCyc enzyme list, placed on PMN pathways by enzyme name (computationally predicted pathway/genome database)

Reaction steps:
1. (E)-4-coumaroyl-CoA + NADPH + H+ => dihydro-4-coumaroyl-CoA + NADP+ (EC 1.3.1.117; RXN-11467)
   no enzyme is linked to this step in the database
2. dihydro-4-coumaroyl-CoA + 3 malonyl-CoA + 3 H+ => phloretin + 4 coenzyme A + 3 CO2 (EC 2.3.1.74; RXN-11468)
   no enzyme is linked to this step in the database
3. UDP-α-D-glucose + phloretin => phlorizin + UDP (EC 2.4.1.357; RXN-11465)
   enzyme: phloretin UDP-glycosyltransferase, encoded by Aco030875

Genes (1): Aco030875

Identifier: PWY-6515
Pathway class: Flavonoid Biosynthesis
Expected taxonomic range: Viridiplantae
Expected taxonomic range: Viridiplantae
References: PMID 20356611, 20410591

Summary (from the reference record of this pathway):
phlorizin is a phenylproponoid derivative also known as phloretin 2-beta glucoside, it is a dihydrochalcone and the structure closely resembles the precursors chalcones [PMID 20356611]. phlorizin was first discovered in 1835 as a bitter tasting compound in barks of apple trees. Its distribution in the plant kingdom seems more widely present in the Malus species. Tissue distribution of the compound differs considerably; in Malus pumila and Lithocarpus polystachyus it mainly exists in fruits, in Malus hupehensis it is found in the stem and root barks, young leaves and fruits. The root bark contained more of it than the stem bark [PMID 20410591]. In Malus domestica, 90% of the soluble phenolics in the leaves is that of the dihydrochalcone phlorizin. This compound has been used for medicinal properties for a long time, modern medicine uses it in the control of blood sugar levels, protective agent to the heart from scavenging oxygen free radicals and antioxidant injuries. Studies have also shown that phlorizin has estrogenic and antiestrogenic activities [PMID 20410591]. Dihydrochalcones are related to flavonoids but very less is known about their biosynthetic route, some enzymes have been cloned and it seems to depend on the presence of a dehydrogenase that can convert the substrate p-dihydrocoumaroyl-CoA from 4-coumaroyl-CoA. No phlorizin biosynthesis occurs in Pyrus communis which is a closely related species of apples. This is due to the absence of the enzyme capable of catalyzing the first step of the biosynthesis namely the formation of p-dihydrocoumaroyl-CoA from 4-coumaroyl-CoA.
